Organism: Haloarcula salinisoli. Proteins placed by automatic annotation (unreviewed entries).

Member: 5-amino-6-(D-ribitylamino)uracil--L-tyrosine 4-hydroxyphenyl transferase (EC 2.5.1.147). Genes: cofH (EGD98_15470, A0A8J8C982)
  5-amino-6-(D-ribitylamino)uracil + L-tyrosine + S-adenosyl-L-methionine = 5-amino-5-(4-hydroxybenzyl)-6-(D-ribitylimino)-5,6-dihydrouracil + 2-iminoacetate + 5'-deoxyadenosine + L-methionine + H(+) [RHEA:55200]
Member: 7,8-didemethyl-8-hydroxy-5-deazariboflavin synthase (EC 4.3.1.32). Genes: cofG (EGD98_15450, A0A8J7YPS7)
  5-amino-5-(4-hydroxybenzyl)-6-(D-ribitylimino)-5,6-dihydrouracil + S-adenosyl-L-methionine = 7,8-didemethyl-8-hydroxy-5-deazariboflavin + 5'-deoxyadenosine + L-methionine + NH4(+) + H(+) [RHEA:55204]

Pathway: coenzyme F0 biosynthesis (cofactor biosynthesis) in Haloarcula salinisoli.
